Organism: Bacillus smithii 7_3_47FAA. Proteins placed by automatic annotation (unreviewed entries).

Member: tRNA (guanine(46)-N(7))-methyltransferase (EC 2.1.1.33). Genes: trmB (HMPREF1015_00586, G9QQL9)
  guanosine(46) in tRNA + S-adenosyl-L-methionine = N(7)-methylguanosine(46) in tRNA + S-adenosyl-L-homocysteine [RHEA:42708]

Pathway: N(7)-methylguanine-tRNA biosynthesis (trna modification) in Bacillus smithii 7_3_47FAA.
